Pathway: Glyoxylate and dicarboxylate metabolism - Streptomyces profundus
KEGG pathway sprf00630
Organism: Streptomyces profundus (Prokaryotes > Bacteria > Actinomycetota > Streptomyces)
Derived from the reference map by orthology, which does not show that the pathway is active here.
Class: Metabolism > Carbohydrate metabolism

Glyoxylate cycle (module M00012, complete in this genome)
Step 1: Acetyl-CoA + Oxaloacetate <=> Citrate. Citrate + CoA <=> Acetyl-CoA + H2O + Oxaloacetate (R00351, EC 2.3.3.1). Catalysed by citrate synthase: K4G22_08580, K4G22_17475.
Step 2: Citrate <=> cis-Aconitate. Citrate <=> cis-Aconitate + H2O (R01325, EC 4.2.1.3). Catalysed by aconitate hydratase A / 2-methylisocitrate dehydratase: acnA (K4G22_24985).
Step 3: cis-Aconitate <=> Isocitrate. Isocitrate <=> cis-Aconitate + H2O (R01900, EC 4.2.1.3). Catalysed by aconitate hydratase A / 2-methylisocitrate dehydratase: acnA.
Step 4: Isocitrate => Glyoxylate. Isocitrate <=> Succinate + Glyoxylate (R00479, EC 4.1.3.1). Catalysed by isocitrate/methylisocitrate lyase: aceA (K4G22_16240).
Step 5: Acetyl-CoA + Glyoxylate <=> (S)-Malate. (S)-Malate + CoA <=> Acetyl-CoA + H2O + Glyoxylate (R00472, EC 2.3.3.9). Catalysed by malate synthase: aceB (K4G22_25410).
Step 6: (S)-Malate <=> Oxaloacetate. (S)-Malate + NAD+ <=> Oxaloacetate + NADH + H+ (R00342, EC 1.1.1.37). Catalysed by malate dehydrogenase: K4G22_10255.

Propanoyl-CoA metabolism, propanoyl-CoA => succinyl-CoA (module M00741, complete in this genome)
Step 1: Propanoyl-CoA => (S)-Methylmalonyl-CoA. ATP + Propanoyl-CoA + HCO3- <=> ADP + Orthophosphate + (S)-Methylmalonyl-CoA (R01859, EC 6.4.1.3). Catalysed by acetyl-CoA/propionyl-CoA/long-chain acyl-CoA carboxylase, biotin carboxylase, biotin carboxyl carrier protein: K4G22_09915; propionyl-CoA/long-chain acyl-CoA carboxylase carboxyl transferase subunit: K4G22_07425, K4G22_09835; acyl-CoA carboxylase epsilon subunit: K4G22_07430, K4G22_09840.
Step 2: (S)-Methylmalonyl-CoA => (R)-Methylmalonyl-CoA. (R)-Methylmalonyl-CoA <=> (S)-Methylmalonyl-CoA (R02765, EC 5.1.99.1). Catalysed by methylmalonyl-CoA/ethylmalonyl-CoA epimerase: mce (K4G22_07065).
Step 3: (R)-Methylmalonyl-CoA <=> Succinyl-CoA (R00833, EC 5.4.99.2). Catalysed by methylmalonyl-CoA mutase: scpA (K4G22_26305), K4G22_26310.

Further reactions
  Acetyl-CoA => Acetoacetyl-CoA. 2 Acetyl-CoA <=> CoA + Acetoacetyl-CoA (R00238, EC 2.3.1.9). Catalysed by acetyl-CoA C-acetyltransferase: K4G22_06835, K4G22_07060, K4G22_18660, K4G22_26075.
  (2S)-Ethylmalonyl-CoA <=> (2R)-Ethylmalonyl-CoA (R09979, EC 5.1.99.1). Catalysed by methylmalonyl-CoA/ethylmalonyl-CoA epimerase: mce.
  2-Phosphoglycolate => Glycolate. 2-Phosphoglycolate + H2O <=> Glycolate + Orthophosphate (R01334, EC 3.1.3.18). Catalysed by phosphoglycolate phosphatase: K4G22_17265.
  Glycolate + Oxygen <=> Glyoxylate + Hydrogen peroxide (R00475, EC 1.1.3.15). Catalysed by glycolate dehydrogenase FAD-linked subunit: K4G22_10200, K4G22_23145.
  Hydrogen peroxide => Oxygen. 2 Hydrogen peroxide <=> Oxygen + 2 H2O (R00009, EC 1.11.1.6). Catalysed by catalase: K4G22_08700, K4G22_26250.
  Glyoxylate + L-Glutamate => 2-Oxoglutarate + Glycine. Glycine + 2-Oxoglutarate <=> Glyoxylate + L-Glutamate (R00372, EC 2.6.1.-). Catalysed by 2-aminoadipate transaminase: K4G22_27595.
  Glyoxylate => Glycine. L-Alanine + Glyoxylate <=> Pyruvate + Glycine (R00369, EC 2.6.1.-). Catalysed by 2-aminoadipate transaminase: K4G22_27595.
  Glycine => L-Serine. 5,10-Methylenetetrahydrofolate + Glycine + H2O <=> Tetrahydrofolate + L-Serine (R00945, EC 2.1.2.1). Catalysed by glycine hydroxymethyltransferase: K4G22_28405.
  Glycine => Ammonia. Glycine + Tetrahydrofolate + NAD+ <=> 5,10-Methylenetetrahydrofolate + Ammonia + CO2 + NADH + H+ (R01221, EC 1.4.1.27). Catalysed by glycine cleavage system P protein (glycine dehydrogenase): gcvP (K4G22_00615); dihydrolipoyl dehydrogenase: lpdA (K4G22_05575), lpdA (K4G22_16400); glycine cleavage system T protein (aminomethyltransferase): gcvT (K4G22_23485); glycine cleavage system H protein: gcvH (K4G22_23480).
  Formate <=> CO2. Formate + NAD+ <=> H+ + CO2 + NADH (R00519, EC 1.17.1.9). Catalysed by formate dehydrogenase major subunit: K4G22_19700; formate dehydrogenase iron-sulfur subunit: K4G22_19705.
  2-Oxoglutarate + Glyoxylate => 2-Hydroxy-3-oxoadipate. 2-Hydroxy-3-oxoadipate + CO2 <=> 2-Oxoglutarate + Glyoxylate (R00474, EC 2.2.1.5). Catalysed by multifunctional 2-oxoglutarate metabolism enzyme: K4G22_08275.
  Glycolate => Glyoxylate. Glycolate + Acceptor <=> Glyoxylate + Reduced acceptor (R00476, EC 1.1.99.14). Catalysed by glycolate dehydrogenase FAD-linked subunit: K4G22_10200, K4G22_23145.
  L-Glutamate => L-Glutamine. ATP + L-Glutamate + Ammonia <=> ADP + Orthophosphate + L-Glutamine (R00253, EC 6.3.1.2). Catalysed by glutamine synthetase: glnA (K4G22_05665), K4G22_05710, glnA (K4G22_05835), K4G22_12025.
  D-Glycerate => 2-Phospho-D-glycerate. D-Glycerate + ATP <=> 2-Phospho-D-glycerate + ADP (R08572, EC 2.7.1.165). Catalysed by glycerate 2-kinase: K4G22_25465, K4G22_29500.
  Acetate => Acetyl-CoA. ATP + Acetate + CoA <=> AMP + Diphosphate + Acetyl-CoA (R00235, EC 6.2.1.1). Catalysed by acetyl-CoA synthetase: acs (K4G22_16025), K4G22_27350.
  4-Hydroxy-2-oxoglutarate <=> Pyruvate + Glyoxylate (R00470, EC 4.1.3.42). Catalysed by 2-dehydro-3-deoxyphosphogluconate aldolase / (4S)-4-hydroxy-2-oxoglutarate aldolase: K4G22_07740, K4G22_18115, eda (K4G22_30235).
  N-Formylderivatives => Formate. 10-Formyltetrahydrofolate + H2O <=> Formate + Tetrahydrofolate (R00944, EC 3.5.1.10). Catalysed by formyltetrahydrofolate deformylase: purU (K4G22_17540).
  meso-Tartaric acid <=> 2-Hydroxy-3-oxosuccinate. meso-Tartaric acid + NAD+ <=> 2-Hydroxy-3-oxosuccinate + NADH + H+ (R02545, EC 1.1.1.93). Catalysed by tartrate dehydrogenase/decarboxylase / D-malate dehydrogenase: K4G22_06735.
  (R,R)-Tartaric acid <=> 2-Hydroxy-3-oxosuccinate. (R,R)-Tartaric acid + NAD+ <=> 2-Hydroxy-3-oxosuccinate + NADH + H+ (R06180, EC 1.1.1.93). Catalysed by tartrate dehydrogenase/decarboxylase / D-malate dehydrogenase: K4G22_06735.

Modules complete in this genome
  Glyoxylate cycle (M00012)
  Propanoyl-CoA metabolism, propanoyl-CoA => succinyl-CoA (M00741)
  Glycine cleavage system (M00621)
